# Homologous recombination - Colossoma macropomum (tambaqui)
KEGG pathway cmao03440
Organism: Colossoma macropomum (tambaqui) (Eukaryotes > Animals > Fishes > Characiformes)
Genes are placed on KEGG's reference pathway by orthology. The organism may not use every step.
Class: Genetic Information Processing > Replication and repair

Interactions and regulation (reference wiring, genes placed by orthology):
  Key: -> activation, -| inhibition, => induced expression, =| repressed expression, --- binding, -+- dissociation, ..> indirect effect, -/- lost interaction, ... state change.
  rad50 --- mre11a; rbbp8
  rad50 is linked to nbn (relation type not given)
  rbbp8 --- mre11a
  brip1 --- topbp1
  babam1 --- babam2; brcc3; abraxas1
  babam1 is linked to uimc1 (relation type not given)
  sycp3/118799298 [SYCP3] -| brca2

Genes:
  118816648: polyribonucleotide nucleotidyltransferase [K00962; EC 2.7.7.8]
  cdk1 (118823419): cyclin-dependent kinase 1 [K02087; EC 2.7.11.22, 2.7.11.23]
  cdk2 (118799445): cyclin-dependent kinase 2 [K02206; EC 2.7.11.22]
  mcm5 (118821535): DNA replication licensing factor MCM5 [K02209; EC 5.6.2.3]
  mcm7 (118821530): DNA replication licensing factor MCM7 [K02210; EC 5.6.2.3]
  mcm4 (118822807): DNA replication licensing factor MCM4 [K02212; EC 5.6.2.3]
  chek1 (118820153): serine/threonine-protein kinase Chk1 [K02216; EC 2.7.11.1]
  pold1 (118821266): DNA polymerase delta catalytic subunit isoform X1 [K02327; EC 2.7.7.7]
  pold2 (118813057): DNA polymerase delta subunit 2 [K02328]
  mcm2 (118799920): DNA replication licensing factor MCM2 [K02540; EC 5.6.2.3]
  mcm3 (118815353): DNA replication licensing factor MCM3 [K02541; EC 5.6.2.3]
  mcm3l (118815476): MCM3 minichromosome maintenance deficient 3 (S. cerevisiae), like [K02541; EC 5.6.2.3]
  mcm6l (118797045): DNA replication licensing factor MCM6 [K02542; EC 5.6.2.3]
  mcm6 (118807782): DNA replication licensing factor MCM6 [K02542; EC 5.6.2.3]
  rad1 (118827385): cell cycle checkpoint protein RAD1 [K02830; EC 3.1.11.2]
  ssbp1 (118812237): single-stranded DNA-binding protein, mitochondrial [K03111]
  top3a (118805702): DNA topoisomerase 3-alpha [K03165; EC 5.6.2.1]
  top3b (118827428): DNA topoisomerase 3-beta-1 [K03165; EC 5.6.2.1]
  pold3 (118820575): DNA polymerase delta subunit 3 [K03504]
  pold4 (118810557): DNA polymerase delta subunit 4 [K03505]
  tp53 (118814925): cellular tumor antigen p53 isoform X1 [K04451]
  118826251: cellular tumor antigen p53-like [K04451]
  rad51 (118816005): DNA repair protein RAD51 homolog 1 [K04482]
  atm (118796987): serine-protein kinase ATM isoform X1 [K04728; EC 2.7.11.1]
  atr (118797080): LOW QUALITY PROTEIN: serine/threonine-protein kinase ATR [K06640; EC 2.7.11.1]
  chek2 (118827351): serine/threonine-protein kinase Chk2 [K06641; EC 2.7.11.1]
  rad17 (118827220): cell cycle checkpoint protein RAD17 [K06662]
  rpa1 (118801706): replication protein A 70 kDa DNA-binding subunit isoform X1 [K07466]
  mlh1 (118810900): DNA mismatch repair protein Mlh1 [K08734]
  msh6 (118810086): DNA mismatch repair protein Msh6 [K08737]
  brca2 (118804629): LOW QUALITY PROTEIN: breast cancer type 2 susceptibility protein [K08775]
  mus81 (118825775): crossover junction endonuclease MUS81 isoform X1 [K08991; EC 3.1.22.-]
  ube2na (118817867): ubiquitin-conjugating enzyme E2Na [K10580; EC 2.3.2.23]
  herc2 (118808229): E3 ubiquitin-protein ligase HERC2 isoform X1 [K10595; EC 2.3.2.26]
  rad18 (118808350): E3 ubiquitin-protein ligase RAD18 isoform X1 [K10627; EC 2.3.2.27]
  rnf8 (118815828): E3 ubiquitin-protein ligase rnf8 isoform X1 [K10667; EC 2.3.2.27]
  bard1 (118805048): BRCA1-associated RING domain protein 1 isoform X1 [K10683]
  ube2v1 (118799271): ubiquitin-conjugating enzyme E2 variant 1 [K10704]
  118813421: ubiquitin-conjugating enzyme E2 variant 1-like [K10704]
  ube2v2 (118822797): ubiquitin-conjugating enzyme E2 variant 2 isoform X1 [K10704]
  topbp1 (118799060): LOW QUALITY PROTEIN: DNA topoisomerase 2-binding protein 1 [K10728]
  recql4 (118806157): ATP-dependent DNA helicase Q4 [K10730; EC 5.6.2.4]
  118802106: replication protein A 32 kDa subunit-like [K10739]
  rpa2 (118818968): replication protein A 32 kDa subunit [K10739]
  rpa3 (118805005): replication protein A 14 kDa subunit [K10740]
  dna2 (118810613): DNA replication ATP-dependent helicase/nuclease Dna2 [K10742; EC 5.6.2.3, 3.1.-.-]
  exo1 (118823679): LOW QUALITY PROTEIN: exonuclease 1 [K10746; EC 3.1.-.-]
  lig1 (118803121): DNA ligase 1 isoform X1 [K10747; EC 6.5.1.1, 6.5.1.6, 6.5.1.7]
  mre11a (118796933): double-strand break repair protein MRE11 [K10865]
  rad50 (118819838): DNA repair protein RAD50 [K10866; EC 3.6.-.-]
  nbn (118823453): nibrin [K10867]
  rad51c (118824330): DNA repair protein RAD51 homolog 3 [K10870]
  rad51d (118814317): DNA repair protein RAD51 homolog 4 [K10871]
  rad52 (118806391): DNA repair protein RAD52 homolog [K10873]
  rad54l (118808640): LOW QUALITY PROTEIN: DNA repair and recombination protein RAD54-like [K10875; EC 5.6.2.-]
  rad54b (118798982): LOW QUALITY PROTEIN: DNA repair and recombination protein RAD54B [K10877; EC 5.6.2.-]
  xrcc2 (118813334): DNA repair protein XRCC2 [K10879]
  xrcc3 (118815539): DNA repair protein XRCC3 [K10880]
  eme1 (118808825): crossover junction endonuclease EME1 [K10882; EC 3.1.22.-]
  fancm (118823323): Fanconi anemia group M protein [K10896]
  wrn (118824668): Werner syndrome ATP-dependent helicase homolog isoform X1 [K10900; EC 5.6.2.4]
  blm (118801433): LOW QUALITY PROTEIN: Bloom syndrome protein homolog [K10901; EC 5.6.2.4]
  recql5 (118821592): ATP-dependent DNA helicase Q5 isoform X1 [K10902; EC 5.6.2.4]
  hus1 (118798949): checkpoint protein HUS1 isoform X1 [K10903]
  118799406: ATR-interacting protein [K10905]
  rmi1 (118812899): recQ-mediated genome instability protein 1 [K10990]
  rad9a (118807043): cell cycle checkpoint control protein RAD9A [K10994; EC 3.1.11.2]
  118796762: histone H2A-like [K11251]
  118796763: histone H2A-like [K11251]
  118796764: histone H2A-like [K11251]
  118796846: histone H2A-like [K11251]
  118796857: histone H2A-like [K11251]
  118796858: histone H2A-like [K11251]
  118796859: histone H2A-like [K11251]
  118796860: histone H2A-like [K11251]
  118796861: histone H2A-like [K11251]
  118796862: histone H2A-like [K11251]
  118796863: histone H2A-like [K11251]
  118796864: histone H2A-like [K11251]
  118797866: histone H2A, sperm [K11251]
  118802080: histone H2A-like isoform X1 [K11251]
  118802081: histone H2A-like isoform X1 [K11251]
  118802082: histone H2A-like [K11251]
  118802084: histone H2A-like [K11251]
  118802085: histone H2A-like [K11251]
  118802211: histone H2A-like [K11251]
  118803106: histone H2A-like [K11251]
  118803107: histone H2A-like [K11251]
  118803398: histone H2A-like [K11251]
  118803399: histone H2A-like [K11251]
  118803400: histone H2A-like [K11251]
  118810374: core histone macro-H2A.2 [K11251]
  118814514: histone H2A [K11251]
  118814515: histone H2A [K11251]
  118814667: histone H2A-like [K11251]
  118814668: histone H2A-like [K11251]
  118814673: histone H2A-like [K11251]
  118814729: histone H2AX [K11251]
  118815043: histone H2A-like [K11251]
  118815084: histone H2A-like [K11251]
  118820065: core histone macro-H2A.1 isoform X1 [K11251]
  118820943: histone H2A-like [K11251]
  118820944: histone H2A-like [K11251]
  118820954: histone H2A-like [K11251]
  118821046: histone H2A-like [K11251]
  118821055: uncharacterized protein LOC118821055 [K11251]
  118824436: histone H2A [K11251]
  118825029: histone H2A.Z [K11251]
  118825755: histone H2A.Z-like [K11251]
  118827266: histone H2A-like [K11251]
  118827267: histone H2A-like [K11251]
  118827451: histone H2A-like [K11251]
  118827594: histone H2A.V [K11251]
  pds5b (118804352): sister chromatid cohesion protein PDS5 homolog B isoform X1 [K11267]
  pds5a (118816595): sister chromatid cohesion protein PDS5 homolog A isoform X1 [K11267]
  118796755: histone H1-like isoform X1 [K11275]
  118796756: histone H1-like [K11275]
  118796757: histone H1-like [K11275]
  118796847: histone H1-like isoform X1 [K11275]
  118796848: histone H1-like isoform X1 [K11275]
  118796849: histone H1-like [K11275]
  118796850: histone H1-like [K11275]
  118796851: histone H1-like [K11275]
  118796852: histone H1-like [K11275]
  118796853: histone H1-like [K11275]
  118796879: histone H1-like [K11275]
  118797483: histone H1-like [K11275]
  118802078: histone H1-like [K11275]
  118802079: histone H1-like [K11275]
  118802209: histone H1-like [K11275]
  118803102: histone H1-like isoform X1 [K11275]
  118803103: histone H1-like [K11275]
  118803396: histone H1-like [K11275]
  118803397: histone H1-like [K11275]
  h1-10 (118808317): histone H1.10 [K11275]
  118814512: histone H1-like [K11275]
  118814663: histone H1-like [K11275]
  118814664: histone H1-like [K11275]
  118814671: histone H1-like isoform X1 [K11275]
  118815000: histone H1-like [K11275]
  118815047: histone H1-like [K11275]
  118820936: histone H1-like [K11275]
  118820937: histone H1-like [K11275]
  118820938: histone H1-like [K11275]
  118822196: histone H1.0 [K11275]
  118827219: histone H1 [K11275]
  118827264: histone H1-like [K11275]
  brcc3 (118820251): lys-63-specific deubiquitinase BRCC36 [K11864; EC 3.4.19.-]
  babam2 (118823803): BRISC and BRCA1-A complex member 2 [K12173]
  slx1b (118826656): structure-specific endonuclease subunit SLX1 [K15078; EC 3.6.1.-]
  pif1 (118797145): ATP-dependent DNA helicase PIF1 [K15255; EC 5.6.2.3]
  gen1 (118812299): flap endonuclease GEN homolog 1 [K15338; EC 3.1.-.-]
  brip1 (118801877): Fanconi anemia group J protein [K15362; EC 5.6.2.3]
  rmi2 (118805750): recQ-mediated genome instability protein 2 [K15365]
  pias4b (118797338): E3 SUMO-protein ligase PIAS4b isoform X1 [K16065; EC 2.3.2.27]
  pias4a (118819055): E3 SUMO-protein ligase PIAS4-A [K16065; EC 2.3.2.27]
  118799298: synaptonemal complex protein 3-like [K19528]
  sycp3 (118806396): LOW QUALITY PROTEIN: synaptonemal complex protein 3 [K19528]
  rbbp8 (118804086): DNA endonuclease RBBP8 [K20773; EC 3.1.-.-]
  abraxas1 (118819833): BRCA1-A complex subunit Abraxas 1 [K20774]
  uimc1 (118819848): BRCA1-A complex subunit RAP80 isoform X1 [K20775]
  babam1 (118819419): BRISC and BRCA1-A complex member 1 [K20776]
  rnf168 (118802725): E3 ubiquitin-protein ligase rnf168 [K20779; EC 2.3.2.31]
  mdc1 (118824502): mediator of DNA damage checkpoint protein 1 isoform X1 [K20780]
  tp53bp1 (118817561): TP53-binding protein 1 isoform X1 [K20915]
  nsmce2 (118823177): E3 SUMO-protein ligase NSE2 [K22756; EC 2.3.2.-]
  fignl1 (118810354): fidgetin-like protein 1 [K22766; EC 5.6.2.-]
  smc5 (118825207): structural maintenance of chromosomes protein 5 [K22803]
  smc6 (118802676): structural maintenance of chromosomes protein 6 [K22804]
  smc6 (118823282): structural maintenance of chromosomes protein 6 isoform X1 [K22804]
  spidr (118822813): DNA repair-scaffolding protein isoform X1 [K22806]
  nsmce1 (118805757): non-structural maintenance of chromosomes element 1 homolog [K22817; EC 2.3.2.27]
  ndnl2 (118822969): necdin-like 2 [K22823]
  nsmce4a (118810463): non-structural maintenance of chromosomes element 4 homolog A [K22825]
  zswim7 (118814355): zinc finger SWIM domain-containing protein 7 [K25770]
  swsap1 (118821306): ATPase SWSAP1 [K25771]
  slf1 (118827461): SMC5-SMC6 complex localization factor protein 1 [K26126]
  slf2 (118810314): SMC5-SMC6 complex localization factor protein 2 isoform X1 [K26127]
